Methylglyoxal Metabolism in Amphibacillus xylanus NBRC 15112
Subsystem of EMBL GEMs Amphibacillus xylanus NBRC 15112, a genome-scale metabolic model of Amphibacillus xylanus NBRC 15112. It holds 4 reactions and 6 genes.
The model file names no subsystems; reactions are grouped by the subsystem or pathway that their identifiers have in BiGG, VMH, KEGG or MetaCyc, so a group may be only a fragment of its pathway.

1. Methylglyoxal synthase, EC 4.2.3.3
   Dihydroxyacetone phosphate => Methylglyoxal + Phosphate  (cytosol)
   Genes: WP_015009191.1 or WP_015009993.1 (can also be spontaneous)

2. Aldose reductase (methylglyoxal), EC 1.1.1.-
   H+ + Methylglyoxal + NADPH => Acetol + NADP+  (cytosol)
   Genes: WP_015010949.1

3. Lactoylglutathione lyase, EC 4.4.1.5
   Reduced glutathione + Methylglyoxal => (R)-S-Lactoylglutathione  (cytosol)
   Genes: WP_015011055.1

4. Hydroxyacylglutathione hydrolase, EC 3.1.2.6
   H2O + (R)-S-Lactoylglutathione => Reduced glutathione + H+ + D-Lactate  (cytosol)
   Genes: WP_015009881.1 or WP_015011031.1

Genes: WP_015010949.1, WP_015009881.1, WP_015011031.1, WP_015011055.1, WP_015009191.1, WP_015009993.1